One subsystem of EMBL GEMs Lactobacillus sucicola DSM 21376 JCM 15457, a genome-scale metabolic model of Lactobacillus sucicola DSM 21376 JCM 15457: 14 reactions and 11 genes.
The model file names no subsystems; reactions are grouped by the subsystem or pathway that their identifiers have in BiGG, VMH, KEGG or MetaCyc, so a group may be only a fragment of its pathway.

reaction | equation | compartment | EC | gene rule | PMID
Acetylornithine deacetylase | N2-Acetyl-L-ornithine + H2O => Acetate + L Ornithine | cytosol | 3.5.1.14, 3.5.1.16 | - | -
N6 acetyl LL 2 6 diaminoheptanedioate amidohydrolase | H2O + N6 Acetyl LL 2 6 diaminopimelate <=> LL-2,6-Diaminoheptanedioate + Acetate | cytosol | - | WP_034989907.1 | -
Ornithine transacetylase | N2-Acetyl-L-ornithine + L-Glutamate <=> N-Acetyl-L-glutamate + L Ornithine | cytosol | 2.3.1.35 | WP_034988490.1 | -
Tetrahydrodipicolinate acetyltransferase | Acetyl-CoA + H2O + 2,3,4,5-Tetrahydrodipicolinate => Coenzyme A + N Acetyl L 2 amino 6 oxopimelate | cytosol | 2.3.1.-, 2.3.1.89 | WP_034989908.1 | -
Acetyl L L diaminopimelate aminotransferase | L-Glutamate + N Acetyl L 2 amino 6 oxopimelate => 2-Oxoglutarate + N6 Acetyl LL 2 6 diaminopimelate | cytosol | - | WP_034989794.1 | -
Imidazole glycerol 3 phosphate synthase | L-Glutamine + 5-[(5-phospho-1-deoxyribulos-1-ylamino)methylideneamino]-1-(5-phosphoribosyl)imidazole-4-carboxamide => 5-Amino-1-(5-Phospho-D-ribosyl)imidazole-4-carboxamide + D-erythro-1-(Imidazol-4-yl)glycerol 3-phosphate + L-Glutamate + 2 H+ | cytosol | 2.4.2.-, 4.1.3.-, 4.3.2. | WP_034989911.1 | -
Histidinol phosphate transaminase | L-Glutamate + 3-(Imidazol-4-yl)-2-oxopropyl phosphate => 2-Oxoglutarate + H+ + L-Histidinol phosphate | cytosol | 2.6.1.9 | WP_034989910.1 | -
O succinylhomoserine lyase  methanethiol | O-Succinyl-L-homoserine + Methanethiol => H+ + L-Methionine + Succinate | cytosol | 4.2.99.9 | WP_034989500.1 | -
L methionine R oxide  H2O2 | Hydrogen peroxide + L-Methionine => H2O + L methionine R oxide | cytosol | - | WP_034987001.1 | -
L methionine R oxide reductase  trdrd | Reduced thioredoxin + L methionine R oxide => H2O + L-Methionine + Oxidized thioredoxin | cytosol | - | WP_034987001.1 | -
L methionine S oxide reductase  H2O2 | Hydrogen peroxide + L-Methionine => H2O + L Methionine S oxide | cytosol | - | WP_034986900.1 | -
L methionine S oxide reductase  trdrd | Reduced thioredoxin + L Methionine S oxide => H2O + L-Methionine + Oxidized thioredoxin | cytosol | 1.8.4.13, 1.8.4.14 | WP_034986900.1 | -
Tryptophanase  L cysteine | L-Cysteine + H2O => H+ + Hydrogen sulfide + Ammonium + Pyruvate | cytosol | 4.4.1.1, 4.4.1.28, 4.4.1.8 | WP_034986921.1 | -
2 keto 4 methylthiobutyrate transamination | L-Aspartate + 2-keto-4-methylthiobutyrate => L-Methionine + Oxaloacetate | cytosol | - | WP_034988471.1 | -

Subsystem: Amino acids and related molecules